Gut microbiome atlas model msp_1053: Transport
Organism: unclassified Clostridiales Family XIII. Incertae Sedis (metagenomic species pangenome msp_1053)
145 reactions.
The model file names no subsystems; reactions are grouped by the subsystem or pathway that their identifiers have in BiGG, VMH, KEGG or MetaCyc, so a group may be only a fragment of its pathway.

reaction | equation | compartment | EC | gene rule | PMID
t_Cl | Cl- [boundary] <=> Cl- [cytosol] | several | - | - | -
t_Sulfate | Sulfate [boundary] <=> Sulfate [cytosol] | several | - | - | -
t_Cu2+ | Cu2+ [boundary] <=> Cu2+ [cytosol] | several | - | - | -
t_Mg | Mg [boundary] <=> Mg [cytosol] | several | - | - | -
t_Ca2+ | Ca2+ [boundary] <=> Ca2+ [cytosol] | several | - | - | -
t_NH3 | NH3 [boundary] <=> NH3 [cytosol] | several | - | - | -
t_H2O | H2O [boundary] <=> H2O [cytosol] | several | - | - | -
t_Biomass | Biomass [boundary] <=> Biomass [cytosol] | several | - | - | -
t_Butyrate | Butyrate [boundary] <=> Butyrate [cytosol] | several | - | - | -
t_D-Lactate | D-Lactate [boundary] <=> D-Lactate [cytosol] | several | - | - | -
t_Formate | Formate [boundary] <=> Formate [cytosol] | several | - | - | -
t_H2 | H2 [boundary] <=> H2 [cytosol] | several | - | - | -
t_L-Lactate | L-Lactate [boundary] <=> L-Lactate [cytosol] | several | - | - | -
t_Nitrite | Nitrite [boundary] <=> Nitrite [cytosol] | several | - | - | -
t_Phosphate | Phosphate [boundary] <=> Phosphate [cytosol] | several | - | - | -
t_Propionate | Propionate [boundary] <=> Propionate [cytosol] | several | - | - | -
t_O2 | O2 [boundary] <=> O2 [cytosol] | several | - | - | -
t_D-Glucose | D-Glucose [boundary] <=> D-Glucose [cytosol] | several | - | - | -
t_CO2 | CO2 [boundary] <=> CO2 [cytosol] | several | - | - | -
t_Acetate | Acetate [boundary] <=> Acetate [cytosol] | several | - | - | -
t_Succinate | Succinate [boundary] <=> Succinate [cytosol] | several | - | - | -
t_(S,S)-2,3-Butanediol | (S,S)-2,3-Butanediol [boundary] <=> (S,S)-2,3-Butanediol [cytosol] | several | - | - | -
t_BDOH | BDOH [boundary] <=> BDOH [cytosol] | several | - | - | -
t_H2S | H2S [boundary] <=> H2S [cytosol] | several | - | - | -
t_Fe2 | Fe2+ [boundary] <=> Fe2+ [cytosol] | several | - | - | -
t_fe3 | fe3 [boundary] <=> fe3 [cytosol] | several | - | - | -
t_Acetaldehyde | Acetaldehyde [boundary] <=> Acetaldehyde [cytosol] | several | - | - | -
t_Adenosine | Adenosine [boundary] <=> Adenosine [cytosol] | several | - | - | -
t_AMP | AMP [boundary] <=> AMP [cytosol] | several | - | - | -
t_BIOT | BIOT [boundary] <=> BIOT [cytosol] | several | - | - | -
t_Choline | Choline [boundary] <=> Choline [cytosol] | several | - | - | -
t_Cytidine | Cytidine [boundary] <=> Cytidine [cytosol] | several | - | - | -
t_Cytosine | Cytosine [boundary] <=> Cytosine [cytosol] | several | - | - | -
t_DAlanine | D-Alanine [boundary] <=> D-Alanine [cytosol] | several | - | - | -
t_Deoxyadenosine | Deoxyadenosine [boundary] <=> Deoxyadenosine [cytosol] | several | - | - | -
t_Deoxycytidine | Deoxycytidine [boundary] <=> Deoxycytidine [cytosol] | several | - | - | -
t_Deoxyguanosine | Deoxyguanosine [boundary] <=> Deoxyguanosine [cytosol] | several | - | - | -
t_Deoxyinosine | Deoxyinosine [boundary] <=> Deoxyinosine [cytosol] | several | - | - | -
t_Deoxyuridine | Deoxyuridine [boundary] <=> Deoxyuridine [cytosol] | several | - | - | -
t_DRibose | D-Ribose [boundary] <=> D-Ribose [cytosol] | several | - | - | -
t_DSerine | D-Serine [boundary] <=> D-Serine [cytosol] | several | - | - | -
t_Glycerol | Glycerol [boundary] <=> Glycerol [cytosol] | several | - | - | -
t_GSH | GSH [boundary] <=> GSH [cytosol] | several | - | - | -
t_Guanine | Guanine [boundary] <=> Guanine [cytosol] | several | - | - | -
t_H2S2O3 | H2S2O3 [boundary] <=> H2S2O3 [cytosol] | several | - | - | -
t_Heme | Heme [boundary] <=> Heme [cytosol] | several | - | - | -
t_Homocysteine | Homocysteine [boundary] <=> Homocysteine [cytosol] | several | - | - | -
t_HYXN | HYXN [boundary] <=> HYXN [cytosol] | several | - | - | -
t_Inosine | Inosine [boundary] <=> Inosine [cytosol] | several | - | - | -
t_LAlanine | L-Alanine [boundary] <=> L-Alanine [cytosol] | several | - | - | -
t_LArabinose | L-Arabinose [boundary] <=> L-Arabinose [cytosol] | several | - | - | -
t_LArginine | L-Arginine [boundary] <=> L-Arginine [cytosol] | several | - | - | -
t_LAsparagine | L-Asparagine [boundary] <=> L-Asparagine [cytosol] | several | - | - | -
t_LAspartate | L-Aspartate [boundary] <=> L-Aspartate [cytosol] | several | - | - | -
t_LCysteine | L-Cysteine [boundary] <=> L-Cysteine [cytosol] | several | - | - | -
t_LGlutamate | L-Glutamate [boundary] <=> L-Glutamate [cytosol] | several | - | - | -
t_LGlutamine | L-Glutamine [boundary] <=> L-Glutamine [cytosol] | several | - | - | -
t_LHistidine | L-Histidine [boundary] <=> L-Histidine [cytosol] | several | - | - | -
t_LInositol | L-Inositol [boundary] <=> L-Inositol [cytosol] | several | - | - | -
t_LIsoleucine | L-Isoleucine [boundary] <=> L-Isoleucine [cytosol] | several | - | - | -
t_LLeucine | L-Leucine [boundary] <=> L-Leucine [cytosol] | several | - | - | -
t_LLysine | L-Lysine [boundary] <=> L-Lysine [cytosol] | several | - | - | -
t_LMethionine | L-Methionine [boundary] <=> L-Methionine [cytosol] | several | - | - | -
t_LPhenylalanine | L-Phenylalanine [boundary] <=> L-Phenylalanine [cytosol] | several | - | - | -
t_LThreonine | L-Threonine [boundary] <=> L-Threonine [cytosol] | several | - | - | -
t_LTryptophan | L-Tryptophan [boundary] <=> L-Tryptophan [cytosol] | several | - | - | -
t_LTyrosine | L-Tyrosine [boundary] <=> L-Tyrosine [cytosol] | several | - | - | -
t_LValine | L-Valine [boundary] <=> L-Valine [cytosol] | several | - | - | -
t_Maltose | Maltose [boundary] <=> Maltose [cytosol] | several | - | - | -
t_Niacin | Niacin [boundary] <=> Niacin [cytosol] | several | - | - | -
t_Ornithine | Ornithine [boundary] <=> Ornithine [cytosol] | several | - | - | -
t_PPi | PPi [boundary] <=> PPi [cytosol] | several | - | - | -
t_Pyridoxol | Pyridoxol [boundary] <=> Pyridoxol [cytosol] | several | - | - | -
t_XAN | XAN [boundary] <=> XAN [cytosol] | several | - | - | -
t_5Deoxyadenosine | 5'-Deoxyadenosine [boundary] <=> 5'-Deoxyadenosine [cytosol] | several | - | - | -
t_Acetoacetate | Acetoacetate [boundary] <=> Acetoacetate [cytosol] | several | - | - | -
t_Calomide | Calomide [boundary] <=> Calomide [cytosol] | several | - | - | -
t_Citrate | Citrate [boundary] <=> Citrate [cytosol] | several | - | - | -
t_CysGly | Cys-Gly [boundary] <=> Cys-Gly [cytosol] | several | - | - | -
t_Glycine | Glycine [boundary] <=> Glycine [cytosol] | several | - | - | -
t_Glycolaldehyde | Glycolaldehyde [boundary] <=> Glycolaldehyde [cytosol] | several | - | - | -
t_LProline | L-Proline [boundary] <=> L-Proline [cytosol] | several | - | - | -
t_Methanol | Methanol [boundary] <=> Methanol [cytosol] | several | - | - | -
t_NAcetylDglucosamine | N-Acetyl-D-glucosamine [boundary] <=> N-Acetyl-D-glucosamine [cytosol] | several | - | - | -
t_PM | PM [boundary] <=> PM [cytosol] | several | - | - | -
t_Putrescine | Putrescine [boundary] <=> Putrescine [cytosol] | several | - | - | -
t_Pyridoxal | Pyridoxal [boundary] <=> Pyridoxal [cytosol] | several | - | - | -
t_Riboflavin | Riboflavin [boundary] <=> Riboflavin [cytosol] | several | - | - | -
t_Sorbitol | Sorbitol [boundary] <=> Sorbitol [cytosol] | several | - | - | -
t_Spermidine | Spermidine [boundary] <=> Spermidine [cytosol] | several | - | - | -
t_Sucrose | Sucrose [boundary] <=> Sucrose [cytosol] | several | - | - | -
t_Taurine | Taurine [boundary] <=> Taurine [cytosol] | several | - | - | -
t_Thiamin | Thiamin [boundary] <=> Thiamin [cytosol] | several | - | - | -
t_Thymidine | Thymidine [boundary] <=> Thymidine [cytosol] | several | - | - | -
t_Tryptamine | Tryptamine [boundary] <=> Tryptamine [cytosol] | several | - | - | -
t_Tyramine | Tyramine [boundary] <=> Tyramine [cytosol] | several | - | - | -
t_Uracil | Uracil [boundary] <=> Uracil [cytosol] | several | - | - | -
t_Uridine | Uridine [boundary] <=> Uridine [cytosol] | several | - | - | -
t_Mn2+ | Mn2+ [boundary] <=> Mn2+ [cytosol] | several | - | - | -
t_Fumarate | Fumarate [boundary] <=> Fumarate [cytosol] | several | - | - | -
t_Oxidized glutathione | Oxidized glutathione [boundary] <=> Oxidized glutathione [cytosol] | several | - | - | -
t_Adenine | Adenine [boundary] <=> Adenine [cytosol] | several | - | - | -
t_Nicotinamide | Nicotinamide [boundary] <=> Nicotinamide [cytosol] | several | - | - | -
t_Co2+ | Co2+ [boundary] <=> Co2+ [cytosol] | several | - | - | -
t_D-Glutamate | D-Glutamate [boundary] <=> D-Glutamate [cytosol] | several | - | - | -
t_Chorismate | Chorismate [boundary] <=> Chorismate [cytosol] | several | - | - | -
t_Folate | Folate [boundary] <=> Folate [cytosol] | several | - | - | -
t_Siroheme | Siroheme [boundary] <=> Siroheme [cytosol] | several | - | - | -
t_Selenate | Selenate [boundary] <=> Selenate [cytosol] | several | - | - | -
t_Menaquinone 7 | Menaquinone 7 [boundary] <=> Menaquinone 7 [cytosol] | several | - | - | -
rxn13727: NADH dehydrogenase (menaquinone-7 & 4 protons) | NADH [cytosol] + 5 H+ [cytosol] + Menaquinone 7 [cytosol] => NAD [cytosol] + mql7 [cytosol] + 4 H+ [extracellularC] | several | 1.6.5.3 | - | -
rxn12665: NADH dehydrogenase (Menaquinone 7 & 2 protons) | NADH [cytosol] + 3 H+ [cytosol] + Menaquinone 7 [cytosol] => NAD [cytosol] + mql7 [cytosol] + 2 H+ [extracellularC] | several | - | - | -
t_2-Demethylmenaquinone 8 | 2-Demethylmenaquinone 8 [boundary] <=> 2-Demethylmenaquinone 8 [cytosol] | several | - | - | -
rxn08974: NADH dehydrogenase (demethylmenaquinone-8 & 3 protons) (periplasm) | NADH [cytosol] + 2-Demethylmenaquinone 8 [cytosol] + H+ [extracellularC] => NAD [cytosol] + 2-Demethylmenaquinol 8 [cytosol] | several | 1.6.5.3 | - | -
rxn10124: NADH dehydrogenase (demethylmenaquinone-8 & 2.8 protons) | NADH [cytosol] + 3.8 H+ [cytosol] + 2-Demethylmenaquinone 8 [cytosol] => NAD [cytosol] + 2-Demethylmenaquinol 8 [cytosol] + 2.8 H+ [extracellularC] | several | 1.6.5.3 | - | -
t_Menaquinone 8 | Menaquinone 8 [boundary] <=> Menaquinone 8 [cytosol] | several | - | - | -
rxn08973: NADH dehydrogenase (menaquinone-8 & 3 protons) (periplasm) | NADH [cytosol] + 4 H+ [cytosol] + Menaquinone 8 [cytosol] => NAD [cytosol] + Menaquinol 8 [cytosol] + 3 H+ [extracellularC] | several | 1.6.5.3 | - | -
rxn10123: NADH dehydrogenase (menaquinone-8 & 2 protons) | NADH [cytosol] + 3 H+ [cytosol] + Menaquinone 8 [cytosol] => NAD [cytosol] + Menaquinol 8 [cytosol] + 2 H+ [extracellularC] | several | 1.6.5.3 | - | -
t_Ubiquinone-8 | Ubiquinone-8 [boundary] <=> Ubiquinone-8 [cytosol] | several | - | - | -
t_2-Oxobutyrate | 2-Oxobutyrate [boundary] <=> 2-Oxobutyrate [cytosol] | several | - | - | -
t_3MOP | 3MOP [boundary] <=> 3MOP [cytosol] | several | - | - | -
t_Glycerol-3-phosphate | Glycerol-3-phosphate [boundary] <=> Glycerol-3-phosphate [cytosol] | several | - | - | -
t_H+ | H+ [boundary] <=> H+ [cytosol] | several | - | - | -
t_indol | indol [boundary] <=> indol [cytosol] | several | - | - | -
t_Nicotinamide ribonucleotide | Nicotinamide ribonucleotide [boundary] <=> Nicotinamide ribonucleotide [cytosol] | several | - | - | -
t_PAN | PAN [boundary] <=> PAN [cytosol] | several | - | - | -
t_Pyridoxal phosphate | Pyridoxal phosphate [boundary] <=> Pyridoxal phosphate [cytosol] | several | - | - | -
t_Zn2+ | Zn2+ [boundary] <=> Zn2+ [cytosol] | several | - | - | -
t_1,2-Diacyl-sn-glycerol dioctadecanoyl | 1,2-Diacyl-sn-glycerol dioctadecanoyl [boundary] <=> 1,2-Diacyl-sn-glycerol dioctadecanoyl [cytosol] | several | - | - | -
t_meso-2,6-Diaminopimelate | meso-2,6-Diaminopimelate [boundary] <=> meso-2,6-Diaminopimelate [cytosol] | several | - | - | -
t_L-Serine | L-Serine [boundary] <=> L-Serine [cytosol] | several | - | - | -
t_D-Mannose | D-Mannose [boundary] <=> D-Mannose [cytosol] | several | - | - | -
t_L-Fucose | L-Fucose [boundary] <=> L-Fucose [cytosol] | several | - | - | -
t_Arabinan | Arabinan [boundary] <=> Arabinan [cytosol] | several | - | - | -
t_octanoate | octanoate [boundary] <=> octanoate [cytosol] | several | - | - | -
t_Melibiose | Melibiose [boundary] <=> Melibiose [cytosol] | several | - | - | -
t_Raffinose_Melitose | Melitose [boundary] <=> Melitose [cytosol] | several | - | - | -
t_Isovaleric_acid | Isovaleric acid [boundary] <=> Isovaleric acid [cytosol] | several | - | - | -
t_H2O2 | H2O2 [boundary] <=> H2O2 [cytosol] | several | - | - | -
rxn08972: NADH dehydrogenase (ubiquinone-8 & 3 protons) (periplasm) | NADH [cytosol] + 4 H+ [cytosol] + Ubiquinone-8 [cytosol] => NAD [cytosol] + Ubiquinol-8 [cytosol] + 3 H+ [extracellularC] | several | 1.6.5.3 | - | -
rxn06111: NADH:ubiquinone oxidoreductase | QH2 [cytosol] => Q [cytosol] + 2 H+ [extracellularC] | several | 1.6.5.3, 1.6.99.3 | - | -
rxn13726: NADH dehydrogenase (ubiquinone-8 & 4 protons) | NADH [cytosol] + 5 H+ [cytosol] + Ubiquinone-8 [cytosol] => NAD [cytosol] + Ubiquinol-8 [cytosol] + 4 H+ [extracellularC] | several | 1.6.5.3 | - | -
rxn13729: NADH dehydrogenase (methylmenaquinone-7 & 4 protons) | NADH [cytosol] + 5 H+ [cytosol] + methylmenaquinone 7 [cytosol] => NAD [cytosol] + methymenaquinol 7 [cytosol] + 4 H+ [extracellularC] | several | 1.6.5.3 | - | -
rxn10122: NADH dehydrogenase (ubiquinone-8 & 3.5 protons) | NADH [cytosol] + 4.5 H+ [cytosol] + Ubiquinone-8 [cytosol] => NAD [cytosol] + Ubiquinol-8 [cytosol] + 3.5 H+ [extracellularC] | several | 1.6.5.3 | - | -
t_Sulfite | Sulfite [boundary] <=> Sulfite [cytosol] | several | - | - | -